A KEGG organism pathway
Organism: Acidaminococcus fermentans (Prokaryotes > Bacteria > other Bacillota > Acidaminococcus)
Derived from the reference map by orthology, which does not show that the pathway is active here.

Interactions and regulation (reference wiring, genes placed by orthology)
- Key: -> activation, -| inhibition, => induced expression, =| repressed expression, --- binding, -+- dissociation, ..> indirect effect, -/- lost interaction, ... state change.
- Oxygen -> Acfer_0937 [ciaH]
- Acfer_0124 [luxS] is linked to R-THMF (relation type not given)

Genes
- Acfer_0124: quorum-sensing autoinducer 2 (AI-2), LuxS [K07173; EC 4.4.1.21]
- Acfer_1208: RNA chaperone Hfq [K03666]
- Acfer_0281: Anthranilate synthase [K01657; EC 4.1.3.27]
- Acfer_0282: glutamine amidotransferase of anthranilate synthase [K01658; EC 4.1.3.27]
- Acfer_0908: phospho-2-dehydro-3-deoxyheptonate aldolase [K01626; EC 2.5.1.54]
- Acfer_0015: Extracellular ligand-binding receptor [K01999]
- Acfer_0016: inner-membrane translocator [K01997]
- Acfer_0017: inner-membrane translocator [K01998]
- Acfer_0018: ABC transporter related protein [K01995]
- Acfer_0019: ABC transporter related protein [K01996]
- Acfer_0829: AMP-dependent synthetase and ligase [K01897; EC 6.2.1.3]
- Acfer_0376: AMP-dependent synthetase and ligase [K01897; EC 6.2.1.3]
- Acfer_0353: riboflavin biosynthesis protein RibD [K11752; EC 3.5.4.26, 1.1.1.193]
- Acfer_0937: integral membrane sensor signal transduction histidine kinase [K14982; EC 2.7.13.3]
- Acfer_2079: membrane protein insertase, YidC/Oxa1 family [K03217]
- Acfer_0258: preprotein translocase, SecE subunit [K03073]
- Acfer_0971: preprotein translocase, SecG subunit [K03075]
- Acfer_1909: preprotein translocase, SecY subunit [K03076]
- Acfer_1524: preprotein translocase, YajC subunit [K03210]
- Acfer_0653: preprotein translocase, SecA subunit [K03070; EC 7.4.2.8]
- Acfer_1505: signal recognition particle-docking protein FtsY [K03110]
- Acfer_0466: signal recognition particle protein [K03106; EC 3.6.5.4]

This pathway is Quorum sensing - Acidaminococcus fermentans.
KEGG pathway afn02024
Class: Cellular Processes > Cellular community - prokaryotes
